Organism: Physcomitrium patens
Source: MapMan bin assignment (PLAZA 5.0)

Component (3):
LOC112273044, LOC112276629, LOC112287550

Component ERdj3a (2):
- LOC112281954 (dnaJ protein ERDJ3B)
- LOC112290050 (dnaJ protein ERDJ3B)

Component (3):
- LOC112286411 (stromal cell-derived factor 2-like protein)
- LOC112280812 (stromal cell-derived factor 2-like protein)
- LOC112289690 (stromal cell-derived factor 2-like protein)

MapMan bin: Protein homeostasis > protein quality control > ER Quality Control (ERQC) machinery > BiP chaperone system > ERdj3B-BiP-SDF2 chaperone complex
Identifier: 19.1.1.2.1
Parent bin: Protein homeostasis > protein quality control > ER Quality Control (ERQC) machinery > BiP chaperone system
Child terms with annotated genes: Protein homeostasis > protein quality control > ER Quality Control (ERQC) machinery > BiP chaperone system > ERdj3B-BiP-SDF2 chaperone complex > chaperone component BiP (3); Protein homeostasis > protein quality control > ER Quality Control (ERQC) machinery > BiP chaperone system > ERdj3B-BiP-SDF2 chaperone complex > co-chaperone component ERdj3a (2); Protein homeostasis > protein quality control > ER Quality Control (ERQC) machinery > BiP chaperone system > ERdj3B-BiP-SDF2 chaperone complex > component SDF2 (3)
